# Integrated stress response (ISR) signaling pathway - Malassezia sympodialis
KEGG pathway msym04156
Organism: Malassezia sympodialis (Eukaryotes > Fungi > Basidiomycetes > Malasseziomycetes)
Derived from the reference map by orthology, which does not show that the pathway is active here.
Class: Cellular Processes > Cell growth and death

Genes
MSY001_0179: uncharacterized protein [K09490; EC 5.6.1.10]
MSY001_1150: uncharacterized protein [K16196; EC 2.7.11.1]
MSY001_0298: uncharacterized protein [K04079]
MSY001_0094: uncharacterized protein [K22758]
MSY001_2193: uncharacterized protein [K08675; EC 3.4.21.53]
MSY001_0068: uncharacterized protein [K03237]
MSY001_2584: uncharacterized protein [K03238]
MSY001_1802: uncharacterized protein [K03242]
MSY001_0322: uncharacterized protein [K03239]
MSY001_1698: uncharacterized protein [K03754]
MSY001_2201: uncharacterized protein [K03241]
MSY001_1317: uncharacterized protein [K03680]
MSY001_2919: uncharacterized protein [K03240]
MSY001_0775: uncharacterized protein [K06269; EC 3.1.3.16]
MSY001_2892: uncharacterized protein [K04043]
MSY001_2416: uncharacterized protein [K04077; EC 5.6.1.7]
MSY001_0395: uncharacterized protein [K07203; EC 2.7.11.1]
MSY001_1589: uncharacterized protein [K07204]
MSY001_3046: uncharacterized protein [K08266]
MSY001_1925: uncharacterized protein [K11137]
MSY001_1902: uncharacterized protein [K20403]
MSY001_1170: uncharacterized protein [K07232; EC 4.3.2.7]
